Organism: Lysobacter daejeonensis GH1-9. Proteins placed by automatic annotation (unreviewed entries).

Sub-pathway: XMP from IMP
Step 1 of 1: IMP dehydrogenase (EC 1.1.1.205). Genes: guaB (N800_09080, A0A0A0EZI5)
  IMP + NAD(+) + H2O = XMP + NADH + H(+) [RHEA:11708]

Pathway: XMP biosynthesis via de novo pathway (purine metabolism) in Lysobacter daejeonensis GH1-9.
